Histidine metabolism - Mirounga angustirostris (Northern elephant seal)
KEGG pathway mano00340
Organism: Mirounga angustirostris (Northern elephant seal) (Eukaryotes > Animals > Mammals > Carnivora)
Derived from the reference map by orthology, which does not show that the pathway is active here.
Only part of this genome's gene assignments is listed here.
Class: Metabolism > Amino acid metabolism

Histidine degradation, histidine => N-formiminoglutamate => glutamate (module M00045, partly present):
Step 1: L-Histidine => Urocanate. L-Histidine <=> Urocanate + Ammonia (R01168, EC 4.3.1.3). Catalysed by histidine ammonia-lyase: HAL (123843411).
Step 2: Urocanate => 4-Imidazolone-5-propanoate. 4-Imidazolone-5-propanoate <=> Urocanate + H2O (R02914, EC 4.2.1.49). Catalysed by urocanate hydratase: UROC1 (123864000).
Step 3: 4-Imidazolone-5-propanoate => N-Formimino-L-glutamate. 4-Imidazolone-5-propanoate + H2O <=> N-Formimino-L-glutamate (R02288, EC 3.5.2.7). Catalysed by imidazolonepropionase: AMDHD1 (123843416).
Step 4: N-Formimino-L-glutamate => N-Formyl-L-glutamate. Reaction R02286.
Step 5: N-Formyl-L-glutamate => L-Glutamate. Reaction R00525.

Further reactions:
beta-Alanyl-N(pi)-methyl-L-histidine => N(pi)-Methyl-L-histidine. beta-Alanyl-N(pi)-methyl-L-histidine + H2O <=> beta-Alanine + N(pi)-Methyl-L-histidine (R03288, EC 3.4.13.20). Catalysed by beta-Ala-His dipeptidase: CNDP1 (123852498).
Imidazole-4-acetaldehyde => Imidazole-4-acetate. Imidazole-4-acetaldehyde + NAD+ + H2O <=> Imidazole-4-acetate + NADH + H+ (R04065, EC 1.2.1.3). Catalysed by aldehyde dehydrogenase (NAD+): ALDH3A2 (123840586), 123847815, ALDH1B1 (123849808), ALDH2 (123853072), ALDH16A1 (123855858); aldehyde dehydrogenase family 9 member A1: ALDH9A1 (123845908); aldehyde dehydrogenase family 7 member A1: ALDH7A1 (123854077).
N-Formyl-L-aspartate => L-Aspartate. N-Formyl-L-aspartate + H2O <=> Formate + L-Aspartate (R00526, EC 3.5.1.15). Catalysed by aspartoacylase: ASPA (123854780).
Carnosine => L-Histidine. Carnosine + H2O <=> beta-Alanine + L-Histidine (R01166, EC 3.4.13.18, 3.4.13.20). Catalysed by beta-Ala-His dipeptidase: CNDP1; cytosolic nonspecific dipeptidase: CNDP2 (123852503).
N-Methylhistamine => Methylimidazole acetaldehyde. N-Methylhistamine + H2O + Oxygen <=> Methylimidazole acetaldehyde + Ammonia + Hydrogen peroxide (R04674, EC 1.4.3.4). Catalysed by monoamine oxidase: 123845764, MAOB (123845772).
Methylimidazole acetaldehyde => Methylimidazoleacetic acid. Methylimidazole acetaldehyde + NAD+ + H2O <=> Methylimidazoleacetic acid + NADH + H+ (R04996, EC 1.2.1.5). Catalysed by aldehyde dehydrogenase (NAD(P)+): ALDH3A1 (123853583), 123856339, 123856881.
Carnosine => beta-Alanyl-N(pi)-methyl-L-histidine. S-Adenosyl-L-methionine + Carnosine <=> S-Adenosyl-L-homocysteine + beta-Alanyl-N(pi)-methyl-L-histidine (R02144, EC 2.1.1.22). Catalysed by carnosine N-methyltransferase: CARNMT1 (123849563).
